Other glycan degradation - Cyanidioschyzon merolae
KEGG pathway cme00511
Organism: Cyanidioschyzon merolae (Eukaryotes > Plants > Red algae > Bangiophyceae)
Derived from the reference map by orthology, which does not show that the pathway is active here.
Class: Metabolism > Glycan biosynthesis and metabolism

Genes
CYME_CMS460C: similar to endo-beta-N-acetylglucosaminidase [K01227; EC 3.2.1.96]
CYME_CMN195C: probable glycosylasparaginase precursor [K01444; EC 3.5.1.26]
